L-methionine biosynthesis via de novo pathway in Mycena chlorophos

Class: Amino-acid biosynthesis. Proteins placed by automatic annotation (unreviewed entries).

Sub-pathway: L-homoserine from L-aspartate
Step 3 of 3: homoserine dehydrogenase (EC 1.1.1.3). Genes: HMN09_00235100 (A0A8H6WJA2)
  L-homoserine + NADP(+) = L-aspartate 4-semialdehyde + NADPH + H(+) [RHEA:15761]

Not placed at a step:
Other members. Genes: HMN09_01226500 (A0A8H6VSN5)
